# Polyketide sugar unit biosynthesis - Ligilactobacillus ruminis
KEGG pathway lrm00523
Organism: Ligilactobacillus ruminis (Prokaryotes > Bacteria > Bacilli > Ligilactobacillus)
The steps and any description are KEGG's general ones. This genome's genes are matched to them by orthology.
Class: Metabolism > Metabolism of terpenoids and polyketides

[dTDP-L-Rha biosynthesis, Glc-1P => dTDP-L-Rha (module M00793, complete in this genome)]
1) D-Glucose 1-phosphate => dTDP-glucose. dTTP + D-Glucose 1-phosphate <=> Diphosphate + dTDP-glucose (R02328, EC 2.7.7.24). Catalysed by glucose-1-phosphate thymidylyltransferase: rmlA (LRC_01110).
2) dTDP-glucose => dTDP-4-oxo-6-deoxy-D-glucose. dTDP-glucose <=> dTDP-4-oxo-6-deoxy-D-glucose + H2O (R06513, EC 4.2.1.46). Catalysed by dTDP-glucose 4,6-dehydratase: LRC_01120.
3) dTDP-4-oxo-6-deoxy-D-glucose <=> dTDP-4-dehydro-beta-L-rhamnose (R06514, EC 5.1.3.13). Catalysed by dTDP-4-dehydrorhamnose 3,5-epimerase: rmlC (LRC_01140).
4) dTDP-4-dehydro-beta-L-rhamnose => dTDP-L-rhamnose. dTDP-L-rhamnose + NADP+ <=> dTDP-4-dehydro-beta-L-rhamnose + NADPH + H+ (R02777, EC 1.1.1.133). Catalysed by dTDP-4-dehydrorhamnose reductase: rmlD (LRC_01130).

[Modules complete in this genome]
* dTDP-L-Rha biosynthesis, Glc-1P => dTDP-L-Rha (M00793)
